Phosphatidylinositol phosphate biosynthesis in Actinokineospora alba

Class: Phospholipid metabolism. Proteins placed by automatic annotation (unreviewed entries).

Member. Genes: SAMN05192558_110103 (A0A1H0TNX9)
  a CDP-1,2-diacyl-sn-glycerol + 1D-myo-inositol 3-phosphate = a 1,2-diacyl-sn-glycero-3-phospho-(1D-myo-inositol-3-phosphate) + CMP + H(+) [RHEA:60504]
  1,2-di-(9Z-octadecenoyl)-sn-glycero-3-cytidine-5'-diphosphate + 1D-myo-inositol 3-phosphate = 1,2-di-(9Z-octadecenoyl)-sn-glycero-3-phospho-(1D-myo-inositol-3-phosphate) + CMP + H(+) [RHEA:61216]
